A KEGG organism pathway
Organism: Pandoraea oxalativorans (Prokaryotes > Bacteria > Betaproteobacteria > Pandoraea)
Genes are placed on KEGG's reference pathway by orthology. The organism may not use every step.

Reaction sequence 1
1. D-Fructose 6-phosphate <=> D-Mannose 6-phosphate. D-Mannose 6-phosphate <=> D-Fructose 6-phosphate (R00772, EC 5.3.1.8). Catalysed by mannose-1-phosphate guanylyltransferase / mannose-6-phosphate isomerase: MB84_03060.
2. D-Mannose 6-phosphate <=> D-Mannose 1-phosphate (R01818, EC 5.4.2.8). Catalysed by phosphomannomutase / phosphoglucomutase: MB84_00765.
3. D-Mannose 1-phosphate => GDP-mannose. GTP + D-Mannose 1-phosphate <=> Diphosphate + GDP-mannose (R00885, EC 2.7.7.13). Catalysed by mannose-1-phosphate guanylyltransferase / mannose-6-phosphate isomerase: MB84_03060.

Further reactions
* D-Fructose => D-Fructose 6-phosphate. ATP + D-Fructose <=> ADP + D-Fructose 6-phosphate (R00760, EC 2.7.1.4). Catalysed by fructokinase: MB84_10040.
* D-Fructose 1,6-bisphosphate => D-Fructose 6-phosphate. D-Fructose 1,6-bisphosphate + H2O <=> D-Fructose 6-phosphate + Orthophosphate (R00762, EC 3.1.3.11). Catalysed by fructose-1,6-bisphosphatase I: MB84_21720.
* D-Fructose 1,6-bisphosphate <=> D-Glyceraldehyde 3-phosphate. D-Fructose 1,6-bisphosphate <=> Glycerone phosphate + D-Glyceraldehyde 3-phosphate (R01068, EC 4.1.2.13). Catalysed by fructose-bisphosphate aldolase, class II: MB84_22860.
* D-Glyceraldehyde 3-phosphate <=> Glycerone phosphate (R01015, EC 5.3.1.1). Catalysed by triosephosphate isomerase (TIM): MB84_13500.
* D-Fructose 1-phosphate <=> Glycerone phosphate + D-Glyceraldehyde (R02568, EC 4.1.2.13). Catalysed by fructose-bisphosphate aldolase, class II: MB84_22860.
* D-Mannose => D-Mannose 6-phosphate. Protein N(pi)-phospho-L-histidine + D-Mannose <=> Protein histidine + D-Mannose 6-phosphate (R02630, EC 2.7.1.191). Catalysed by mannose PTS system EIIA component: MB84_07060.
* (Alginate)n <=> Oligouronide with 4-deoxy-alpha-L-erythro-hex-4-enopyranuronosyl group (R03706, EC 4.2.2.3). Catalysed by poly(beta-D-mannuronate) lyase: MB84_19815.
* 2,4-Diketo-3-deoxy-L-fuconate => (S)-Lactate. 2,4-Diketo-3-deoxy-L-fuconate + H2O <=> (S)-Lactate + Pyruvate (R10691, EC 3.7.1.26). Catalysed by 2,4-didehydro-3-deoxy-L-rhamnonate hydrolase: MB84_06155, MB84_17495.
* D-Sorbitol => Sorbitol 6-phosphate. Protein N(pi)-phospho-L-histidine + D-Sorbitol <=> Protein histidine + Sorbitol 6-phosphate (R05820, EC 2.7.1.198). Catalysed by glucitol/sorbitol PTS system EIIA component: MB84_28615; glucitol/sorbitol PTS system EIIB component: MB84_28620.
* 2-Dehydro-3-deoxy-L-fuconate => 2,4-Diketo-3-deoxy-L-fuconate. 2-Dehydro-3-deoxy-L-fuconate + NAD+ <=> 2,4-Diketo-3-deoxy-L-fuconate + NADH + H+ (R10690, EC 1.1.1.434). Catalysed by 2-dehydro-3-deoxy-L-fuconate 4-dehydrogenase: MB84_14715.

Name of this pathway: Fructose and mannose metabolism - Pandoraea oxalativorans
KEGG pathway pox00051
Class: Metabolism > Carbohydrate metabolism

Modules complete in this genome
* GDP-Man biosynthesis, Fru-6P => GDP-Man (M01000)
